ent-kaurene biosynthesis I

Organism: Zea mays Il14H
Source: MaizeGDB_E2P2_Il14H E2P2 pathway table (computationally predicted pathway/genome database)

Identifier: PWY-5032
Pathway class: Gibberellin and Gibberellin Precursor Biosynthesis
Part of: kauralexin biosynthesis
Linked pathways: ent-kaurene -> gibberellin A12 biosynthesis
Evidence in the reference record: experimental

Summary (from the reference record of this pathway):
General information: The biosynthesis of ent-kaurene represents the first committed step in the biosynthesis of gibberellins in the terpenoid biosynthesis. As diterpenoids, gibberellins are synthesized from the geranylgeranyl diphosphate (GGPP), which is also an essential precursor in the biosynthesis of several isoprenoids necessary for plant growth and development such as carotenoids, prenyl quinines, chlorophylls and formation of geranygeranylated proteins. GGPP synthase catalyzes the condensation of IPP (originating, in plants, from the plastidic methylerythritol phosphate pathway I) with an allylic prenyl diphosphate FPP to give GGPP. Cyclization of the linear GGPP to the tetracyclic ent-kaurene occurs in two steps; first GGPP is converted to the bicyclic compound ent-copalyl diphosphate by an enzyme called copalyl diphosphate synthase (CPS) which is then converted to ent-kaurene by an ent-kaurene synthase (KS). In Arabidopsis, these enzymes have been shown to be localized in plastids. In the fungi Gibberella fujikuroi and Phaeosphaeria spp. CPS and KS activities reside in the same protein, albeit in separate catalytic sites [PMID 9268298, 10644675, 10803977]. In plants, however, both activities are carried by two separate enzymes. In Arabidopsis CPS transcripts are present in much lower quantities than those of KS transcripts, indicating that CPS may act as a bottle-neck regulator functioning as a branch point in terpenoid biosynthesis, and committing to the synthesis of ent-kaurenoids and GAs.

Reaction steps:
1. geranylgeranyl diphosphate => (-)-ent-copalyl diphosphate (EC 5.5.1.13; 5.5.1.13-RXN)
   enzyme: ent-copalyl diphosphate synthase, encoded by Zm00028ab021200, Zm00028ab048800, Zm00028ab171880, Zm00028ab171930, Zm00028ab171960, Zm00028ab171970, Zm00028ab171980, Zm00028ab171990, Zm00028ab172000, Zm00028ab172020, Zm00028ab426680, Zm00028ab449380, Zm00028ab449390, Zm00028ab449410, Zm00028ab449420, Zm00028ab449430, Zm00028ab449440, Zm00028ab449460, Zm00028ab450470
2. (-)-ent-copalyl diphosphate => diphosphate + ent-kaurene (EC 4.2.3.19; 4.2.3.19-RXN)
   enzyme: ent-kaurene synthase, encoded by Zm00028ab071860, Zm00028ab181260, Zm00028ab426690, Zm00028ab426700

Genes (23): Zm00028ab021200, Zm00028ab048800, Zm00028ab171880, Zm00028ab171930, Zm00028ab171960, Zm00028ab171970, Zm00028ab171980, Zm00028ab171990, Zm00028ab172000, Zm00028ab172020, Zm00028ab426680, Zm00028ab449380, Zm00028ab449390, Zm00028ab449410, Zm00028ab449420, Zm00028ab449430, Zm00028ab449440, Zm00028ab449460, Zm00028ab450470, Zm00028ab071860, Zm00028ab181260, Zm00028ab426690, Zm00028ab426700
